GDP-D-rhamnose biosynthesis

Organism: Brassica napus
Source: Plant Reactome R-BNA-1119428

Inferred computationally, by protein orthology, from the curated rice pathway; names of forms and residue numbers follow that pathway's proteins.

Part of: Carbohydrate metabolism

Steps:

1. GDP-mannose 4,6-dehydratase
Equation: GDP-Man [cytosol] -> H2O [cytosol] + GDP-4-dehydro-6-deoxy-D-mannose [cytoplasm]
Catalysed by: GDP-mannose 4,6-dehydratase [Golgi membrane], GDP-mannose 4,6-dehydratase activity (EC 4.2.1.47)
Where:
  GDP-Man = GDP-alpha-D-mannose(2-)
  GDP-4-dehydro-6-deoxy-D-mannose = GDP-4-dehydro-6-deoxy-alpha-D-mannose
  GDP-mannose 4,6-dehydratase = any of Homologues of UDP-glucuronate 4-epimerase (LOC_OS09G32670.1), Homologues of UDP-glucuronate 4-epimerase (LOC_OS02G54890.1), Homologues of NAD dependent epimerase/dehydratase family protein (LOC_OS08G03570.1), Homologues of NAD dependent epimerase/dehydratase family domain containing protein (LOC_OS03G16980.1), Homologues of UDP-glucuronate 4-epimerase (LOC_OS03G14540.1), Homologues of UEL-1, Homologues of dihydroflavonol-4-reductase (LOC_OS03G08624.1)
  Homologues of UDP-glucuronate 4-epimerase (LOC_OS09G32670.1) = any of GSBRNA2T00042377001, LOC111213245, LOC106410293, LOC106389666, GSBRNA2T00002579001, LOC106357851
  Homologues of UDP-glucuronate 4-epimerase (LOC_OS02G54890.1) = any of GSBRNA2T00008409001, GSBRNA2T00039905001, LOC106410748, GSBRNA2T00067421001
  Homologues of NAD dependent epimerase/dehydratase family protein (LOC_OS08G03570.1) = any of GSBRNA2T00031162001, LOC125577911, GSBRNA2T00050251001, LOC106380457, GSBRNA2T00007208001, GSBRNA2T00113768001, GSBRNA2T00138086001, GSBRNA2T00070947001, LOC106417665, LOC106377637, GSBRNA2T00022820001
  Homologues of NAD dependent epimerase/dehydratase family domain containing protein (LOC_OS03G16980.1) = any of GSBRNA2T00141083001, GSBRNA2T00127864001, LOC106387167, LOC106446919, LOC106361841, LOC106356635, GSBRNA2T00148741001, GSBRNA2T00090048001, LOC111202302
  Homologues of UDP-glucuronate 4-epimerase (LOC_OS03G14540.1) = any of LOC106438249, LOC106400747, LOC106429592
  Homologues of UEL-1 = any of GSBRNA2T00031162001, LOC125577911, GSBRNA2T00050251001, LOC106380457, GSBRNA2T00007208001, GSBRNA2T00113768001, GSBRNA2T00138086001, GSBRNA2T00070947001, LOC106417665, LOC106377637, GSBRNA2T00022820001
  Homologues of dihydroflavonol-4-reductase (LOC_OS03G08624.1) = any of LOC111207928, GSBRNA2T00083283001
Leads on, in another pathway, to: GDP-L-fucose synthase (in GDP-L-fucose biosynthesis I (from GDP-D-mannose))

Members (35): GSBRNA2T00002579001, GSBRNA2T00007208001, GSBRNA2T00008409001, GSBRNA2T00022820001, GSBRNA2T00031162001, GSBRNA2T00039905001, GSBRNA2T00042377001, GSBRNA2T00050251001, GSBRNA2T00067421001, GSBRNA2T00070947001, GSBRNA2T00083283001, GSBRNA2T00090048001, GSBRNA2T00113768001, GSBRNA2T00127864001, GSBRNA2T00138086001, GSBRNA2T00141083001, GSBRNA2T00148741001, LOC106356635, LOC106357851, LOC106361841, LOC106377637, LOC106380457, LOC106387167, LOC106389666, LOC106400747, LOC106410293, LOC106410748, LOC106417665, LOC106429592, LOC106438249, LOC106446919, LOC111202302, LOC111207928, LOC111213245, LOC125577911